Biosynthesis of unsaturated fatty acids in unclassified Lachnospiraceae (metagenomic species pangenome msp_0165)
Subsystem of Gut microbiome atlas model msp_0165, a genome-scale metabolic model of unclassified Lachnospiraceae (metagenomic species pangenome msp_0165). It holds 6 reactions.
The model file names no subsystems; reactions are grouped by the subsystem or pathway that their identifiers have in BiGG, VMH, KEGG or MetaCyc, so a group may be only a fragment of its pathway.

1. rxn07573, EC 1.1.1.-
   NADPH + H+ + 3-Oxostearoyl-CoA -> NADP + 3-Hydroxystearoyl-CoA  (cytosol)

2. fatty-acid-CoA thioesterase (octadecanoate) (rxn08444), EC 3.1.2.2
   H2O + strcoa -> CoA + H+ + ocdca  (cytosol)

3. Oleoyl-CoA hydrolase (rxn11711), EC 3.1.2.2
   H2O + Oleoyl-CoA -> CoA + H+ + Oleate  (cytosol)

4. Linoleoyl-CoA hydrolase (rxn11712), EC 3.1.2.2
   H2O + Linoleoyl-CoA -> CoA + H+ + Linoleate  (cytosol)

5. rxn11713, EC 3.1.2.2
   H2O + alpha-Linolenoyl-CoA -> CoA + H+ + Linolenate  (cytosol)

6. rxn11716, EC 3.1.2.2
   H2O + gamma-Linolenoyl-CoA -> CoA + H+ + Gamolenic acid  (cytosol)